A KEGG organism pathway
Organism: Beijerinckiaceae bacterium RH AL1 (Prokaryotes > Bacteria > Alphaproteobacteria > unclassified Beijerinckiaceae)
Derived from the reference map by orthology, which does not show that the pathway is active here.

## Reactions
  Squalene <=> Diploptene (R07322, EC 5.4.99.17). Catalysed by squalene-hopene/tetraprenyl-beta-curcumene cyclase: shc (RHAL1_00135).
  Squalene => Diplopterol. Squalene + H2O <=> Diplopterol (R07323, EC 4.2.1.129). Catalysed by squalene-hopene/tetraprenyl-beta-curcumene cyclase: shc.

The pathway described above: Sesquiterpenoid and triterpenoid biosynthesis - Beijerinckiaceae bacterium RH AL1
KEGG pathway bbar00909
Class: Metabolism > Metabolism of terpenoids and polyketides

Sesquiterpenoids (C15 terpenoids) are a group of terpenoids consisting of three isoprene units. They are derive from farnesyl diphosphate (FPP) and can be cyclized to produce various skeletal structures. Sesquiterpenoid biosynthesis begins with the loss of diphosphate from FPP under the action of sesquiterpene synthesis enzymes, generating an allylic cation that is highly susceptible to intramolecular attacks. Cyclization of the farnesyl cation may take place onto either of the remaining double bonds with the result that 6-, 10-, or 11-membered rings may be formed. Many sesquiterpenoids have been isolated from plants, fungi, marine organisms, and Streptomyces species. This map shows a few examples of acyclic and cyclic sesquiterpenoids.
